Protein modification > glycosylation > N-linked glycosylation > complex N-glycan maturation > class-II glucosidase II heterodimer
Phyllostachys edulis, MapMan bin assignment (PLAZA 5.0)

Identifier: 18.1.1.6.2
Parent bin: Protein modification > glycosylation > N-linked glycosylation > complex N-glycan maturation
Child terms with annotated genes: Protein modification > glycosylation > N-linked glycosylation > complex N-glycan maturation > class-II glucosidase II heterodimer > subunit alpha (2); Protein modification > glycosylation > N-linked glycosylation > complex N-glycan maturation > class-II glucosidase II heterodimer > subunit beta (2)

Protein modification > glycosylation > N-linked glycosylation > complex N-glycan maturation > class-II glucosidase II heterodimer > subunit alpha (2):
PH02Gene11733, PH02Gene49679

Protein modification > glycosylation > N-linked glycosylation > complex N-glycan maturation > class-II glucosidase II heterodimer > subunit beta (2):
PH02Gene12201 PH02Gene16014
